Molybdopterin biosynthesis in Metabacillus indicus

Class: Cofactor biosynthesis. Proteins placed by automatic annotation (unreviewed entries).

Member: molybdopterin molybdotransferase (EC 2.10.1.1). Genes: GS18_0205760 (A0A084H4A7)
  adenylyl-molybdopterin + molybdate = Mo-molybdopterin + AMP + H(+) [RHEA:35047]
Member: GTP 3',8-cyclase (EC 4.1.99.22). Genes: moaA (GS18_0205765, A0A084H4A8)
  GTP + AH2 + S-adenosyl-L-methionine = (8S)-3',8-cyclo-7,8-dihydroguanosine 5'-triphosphate + 5'-deoxyadenosine + L-methionine + A + H(+) [RHEA:49576]
Member: cyclic pyranopterin monophosphate synthase (EC 4.6.1.17). Genes: moaC (GS18_0215175, A0A084GQJ0)
  (8S)-3',8-cyclo-7,8-dihydroguanosine 5'-triphosphate = cyclic pyranopterin phosphate + diphosphate [RHEA:49580]
Other members. Genes: GS18_0207490 (A0A084H0M5), GS18_0205745 (A0A084H4A4)
